5-phospho-alpha-D-ribose 1-diphosphate biosynthesis in Pandion haliaetus

Class: Metabolic intermediate biosynthesis. Proteins placed by automatic annotation (unreviewed entries).

Sub-pathway: 5-phospho-alpha-D-ribose 1-diphosphate from D-ribose 5-phosphate (route I)
Step 1 of 1: ribose-phosphate diphosphokinase (EC 2.7.6.1). Genes: Prps2 (PANHAL_R04537, A0A7L2WBG3)
  D-ribose 5-phosphate + ATP = 5-phospho-alpha-D-ribose 1-diphosphate + AMP + H(+) [RHEA:15609]

Not placed at a step:
Other members. Genes: Prps1 (PANHAL_R09242, A0A7L2W7B2)
